# Acarbose and validamycin biosynthesis - Rhodococcus triatomae
KEGG pathway rtm00525
Organism: Rhodococcus triatomae (Prokaryotes > Bacteria > Actinomycetota > Rhodococcus)
Genes are placed on KEGG's reference pathway by orthology. The organism may not use every step.
Class: Metabolism > Biosynthesis of other secondary metabolites

## Reactions
alpha-D-Sedoheptulopyranose 7-phosphate => 2-epi-5-epi-Valiolone. alpha-D-Sedoheptulopyranose 7-phosphate <=> 2-epi-5-epi-Valiolone + Orthophosphate (R10937, EC 4.2.3.152). Catalysed by 2-epi-5-epi-valiolone synthase: G4H71_11885.
2-epi-5-epi-Valiolone => 2-epi-5-epi-Valiolone 7-phosphate. ATP + 2-epi-5-epi-Valiolone <=> ADP + 2-epi-5-epi-Valiolone 7-phosphate (R11185, EC 2.7.1.188). Catalysed by 2-epi-5-epi-valiolone 7-kinase: G4H71_11930.
5-epi-Valiolone 7-phosphate => 5-epi-Valiolol 7-phosphate. 5-epi-Valiolone 7-phosphate + NADH + H+ <=> 5-epi-Valiolol 7-phosphate + NAD+ (R11243, EC 1.1.1.-). Catalysed by 2-epi-valiolone-7-phosphate 1-reductase: G4H71_11935.
D-Glucose 1-phosphate => dTDP-glucose. dTTP + D-Glucose 1-phosphate <=> Diphosphate + dTDP-glucose (R02328, EC 2.7.7.24). Catalysed by glucose-1-phosphate thymidylyltransferase: rfbA (G4H71_08980).
dTDP-glucose => dTDP-4-oxo-6-deoxy-D-glucose. dTDP-glucose <=> dTDP-4-oxo-6-deoxy-D-glucose + H2O (R06513, EC 4.2.1.46). Catalysed by dTDP-glucose 4,6-dehydratase: rfbB (G4H71_08975).
